Organism: Cardiobacterium hominis ATCC 15826. Proteins placed by automatic annotation (unreviewed entries).

Sub-pathway: dUMP from dCTP (dUTP route)
Step 1 of 2: dCTP deaminase (EC 3.5.4.13). Genes: dcd (HMPREF0198_1775, C8NB97)
  dCTP + H2O + H(+) = dUTP + NH4(+) [RHEA:22680]
Step 2 of 2: dUTP diphosphatase (EC 3.6.1.23). Genes: dut (HMPREF0198_0725, C8N898)
  dUTP + H2O = dUMP + diphosphate + H(+) [RHEA:10248]

Pathway: dUMP biosynthesis (pyrimidine metabolism) in Cardiobacterium hominis ATCC 15826.
